A KEGG organism pathway
Organism: Candidatus Chlorohelix allophototropha (Prokaryotes > Bacteria > Chloroflexota > Chlorohelix)
Derived from the reference map by orthology, which does not show that the pathway is active here.

## Reaction sequence 1 (genes listed for only part of it)
(1) GTP => Formamidopyrimidine nucleoside triphosphate. GTP + H2O <=> Formamidopyrimidine nucleoside triphosphate (R00428, EC 3.5.4.16). Catalysed by GTP cyclohydrolase IB: folE2 (OZ401_000292).
(2) Formamidopyrimidine nucleoside triphosphate => 2,5-Diaminopyrimidine nucleoside triphosphate. Formamidopyrimidine nucleoside triphosphate + H2O <=> 2,5-Diaminopyrimidine nucleoside triphosphate + Formate (R05046, EC 3.5.4.16). Catalysed by GTP cyclohydrolase IB: folE2.
(3) 2,5-Diaminopyrimidine nucleoside triphosphate <=> 2,5-Diamino-6-(5'-triphosphoryl-3',4'-trihydroxy-2'-oxopentyl)-amino-4-oxopyrimidine (R05048, EC 3.5.4.16). Catalysed by GTP cyclohydrolase IB: folE2.
(4) 2,5-Diamino-6-(5'-triphosphoryl-3',4'-trihydroxy-2'-oxopentyl)-amino-4-oxopyrimidine => 7,8-Dihydroneopterin 3'-triphosphate. 7,8-Dihydroneopterin 3'-triphosphate + H2O <=> 2,5-Diamino-6-(5'-triphosphoryl-3',4'-trihydroxy-2'-oxopentyl)-amino-4-oxopyrimidine (R04639, EC 3.5.4.16). Catalysed by GTP cyclohydrolase IB: folE2.
(5) 7,8-Dihydroneopterin 3'-triphosphate => 6-Carboxy-5,6,7,8-tetrahydropterin. 7,8-Dihydroneopterin 3'-triphosphate + H2O <=> 6-Carboxy-5,6,7,8-tetrahydropterin + Acetaldehyde + Triphosphate (R09959, EC 4.1.2.50). Catalysed by 6-pyruvoyltetrahydropterin/6-carboxytetrahydropterin synthase: OZ401_000152, OZ401_000463, OZ401_001461.
(6) 6-Carboxy-5,6,7,8-tetrahydropterin => 7-Carboxy-7-carbaguanine. 6-Carboxy-5,6,7,8-tetrahydropterin <=> 7-Carboxy-7-carbaguanine + Ammonia (R10002, EC 4.3.99.3). Catalysed by 7-carboxy-7-deazaguanine synthase: queE (OZ401_000460).
(7) 7-Carboxy-7-carbaguanine => 7-Cyano-7-carbaguanine. 2 ATP + Ammonia + 7-Carboxy-7-carbaguanine <=> 2 AMP + 2 Diphosphate + 7-Cyano-7-carbaguanine (R09978, EC 6.3.4.20). Catalysed by 7-cyano-7-deazaguanine synthase: queC (OZ401_000461).
(8) 7-Cyano-7-carbaguanine => 7-Aminomethyl-7-carbaguanine. Reaction R07605. No gene is listed for this step.

## Reaction sequence 2 (genes listed for only part of it)
(1) GTP => (8S)-3',8-Cyclo-7,8-dihydroguanosine 5'-triphosphate. GTP + S-Adenosyl-L-methionine + Reduced acceptor <=> (8S)-3',8-Cyclo-7,8-dihydroguanosine 5'-triphosphate + 5'-Deoxyadenosine + L-Methionine + Acceptor (R09394, EC 4.1.99.22). Catalysed by GTP 3',8-cyclase: moaA (OZ401_003806).
(2) (8S)-3',8-Cyclo-7,8-dihydroguanosine 5'-triphosphate => Precursor Z. (8S)-3',8-Cyclo-7,8-dihydroguanosine 5'-triphosphate + H2O <=> Precursor Z + Diphosphate (R11372, EC 4.6.1.17). Catalysed by cyclic pyranopterin monophosphate synthase: moaC (OZ401_002598).
(3) Precursor Z => Molybdopterin. Precursor Z + 2 Thiocarboxy-[sulfur-carrier protein] <=> Molybdopterin + 2 Sulfur-carrier protein (R09395, EC 2.8.1.12). Catalysed by molybdopterin synthase catalytic subunit: OZ401_000782.
(4) Molybdopterin => Adenylated molybdopterin. Reaction R09726. No gene is listed for this step.
(5) Adenylated molybdopterin => Molybdoenzyme molybdenum cofactor. Adenylated molybdopterin + Molybdate <=> Molybdoenzyme molybdenum cofactor + AMP + H2O (R09735, EC 2.10.1.1). Catalysed by molybdopterin molybdotransferase: OZ401_000482, OZ401_004300.

## Further reactions
- 6-(Hydroxymethyl)-7,8-dihydropterin => Dihydropteroate. 6-(Hydroxymethyl)-7,8-dihydropterin + 4-Aminobenzoate <=> Dihydropteroate + H2O (R03066, EC 2.5.1.15). Catalysed by dihydropteroate synthase: folP (OZ401_002977).
- 6-Hydroxymethyl-7,8-dihydropterin diphosphate => Dihydropteroate. 6-Hydroxymethyl-7,8-dihydropterin diphosphate + 4-Aminobenzoate <=> Diphosphate + Dihydropteroate (R03067, EC 2.5.1.15). Catalysed by dihydropteroate synthase: folP.
- Dihydropteroate => Dihydrofolate. ATP + Dihydropteroate + L-Glutamate <=> ADP + Orthophosphate + Dihydrofolate (R02237, EC 6.3.2.12, 6.3.2.17). Catalysed by dihydrofolate synthase / folylpolyglutamate synthase: OZ401_004715.
- GTP => 2,5-Diamino-6-(5-phospho-D-ribosylamino)pyrimidin-4(3H)-one. GTP + 4 H2O <=> Formate + 2,5-Diamino-6-(5-phospho-D-ribosylamino)pyrimidin-4(3H)-one + 2 Orthophosphate (R00425, EC 3.5.4.25). Catalysed by 3,4-dihydroxy 2-butanone 4-phosphate synthase / GTP cyclohydrolase II: ribB (OZ401_003450).
- 7,8-Dihydroneopterin 3'-triphosphate => 6-Pyruvoyltetrahydropterin. 7,8-Dihydroneopterin 3'-triphosphate <=> 6-Pyruvoyltetrahydropterin + Triphosphate (R04286, EC 4.2.3.12). Catalysed by 6-pyruvoyltetrahydropterin/6-carboxytetrahydropterin synthase: OZ401_000152, OZ401_000463, OZ401_001461.
- Tetrahydrofolate <=> THF-L-glutamate. ATP + Tetrahydrofolate + L-Glutamate <=> ADP + Orthophosphate + THF-L-glutamate (R00942, EC 6.3.2.17). Catalysed by dihydrofolate synthase / folylpolyglutamate synthase: OZ401_004715.
- THF-polyglutamate <=> THF-polyglutamate. ATP + THF-polyglutamate(n) + L-Glutamate <=> ADP + Orthophosphate + THF-polyglutamate(n+1) (R04241, EC 6.3.2.17). Catalysed by dihydrofolate synthase / folylpolyglutamate synthase: OZ401_004715.

This pathway is Folate biosynthesis - Candidatus Chlorohelix allophototropha.
KEGG pathway call00790
Class: Metabolism > Metabolism of cofactors and vitamins
